MapMan bin: Chromatin organisation > post-translational histone modification > histone lysine methylation > class-I histone methyltransferase activities > PRC2 histone methylation complex > associated protein factors
Species: Secale cereale
Database: MapMan bin assignment (PLAZA 5.0)
Identifier: 12.3.3.2.1.2
Parent bin: Chromatin organisation > post-translational histone modification > histone lysine methylation > class-I histone methyltransferase activities > PRC2 histone methylation complex
Child terms with annotated genes: Chromatin organisation > post-translational histone modification > histone lysine methylation > class-I histone methyltransferase activities > PRC2 histone methylation complex > associated protein factors > PRC2-recruiting factor (TRB) (7); Chromatin organisation > post-translational histone modification > histone lysine methylation > class-I histone methyltransferase activities > PRC2 histone methylation complex > associated protein factors > PRC2-VRN-interacting factor (VIN3/VEL) (10); Chromatin organisation > post-translational histone modification > histone lysine methylation > class-I histone methyltransferase activities > PRC2 histone methylation complex > associated protein factors > chromatin-silencing modulator (BLI) (1); Chromatin organisation > post-translational histone modification > histone lysine methylation > class-I histone methyltransferase activities > PRC2 histone methylation complex > associated protein factors > chromatin-silencing modulator (ALP2) (2); Chromatin organisation > post-translational histone modification > histone lysine methylation > class-I histone methyltransferase activities > PRC2 histone methylation complex > associated protein factors > histone H3 methylation reader (PWO) (3); Chromatin organisation > post-translational histone modification > histone lysine methylation > class-I histone methyltransferase activities > PRC2 histone methylation complex > associated protein factors > histone H3 demethylase (ICU11/CP) (1)

Chromatin organisation > post-translational histone modification > histone lysine methylation > class-I histone methyltransferase activities > PRC2 histone methylation complex > associated protein factors > PRC2-recruiting factor (TRB) (7):
- GWHGASIY043205
- GWHGASIY024351
- GWHGASIY024360
- GWHGASIY015073
- GWHGASIY015142
- GWHGASIY024288
- GWHGASIY028106

Chromatin organisation > post-translational histone modification > histone lysine methylation > class-I histone methyltransferase activities > PRC2 histone methylation complex > associated protein factors > PRC2-VRN-interacting factor (VIN3/VEL) (10):
GWHGASIY001080, GWHGASIY010031, GWHGASIY011802, GWHGASIY023202, GWHGASIY023204, GWHGASIY023205, GWHGASIY024974, GWHGASIY024976, GWHGASIY024977, GWHGASIY040762

Chromatin organisation > post-translational histone modification > histone lysine methylation > class-I histone methyltransferase activities > PRC2 histone methylation complex > associated protein factors > chromatin-silencing modulator (BLI) (1):
GWHGASIY017181

Chromatin organisation > post-translational histone modification > histone lysine methylation > class-I histone methyltransferase activities > PRC2 histone methylation complex > associated protein factors > chromatin-silencing modulator (ALP2) (2):
GWHGASIY025568, GWHGASIY031495

Chromatin organisation > post-translational histone modification > histone lysine methylation > class-I histone methyltransferase activities > PRC2 histone methylation complex > associated protein factors > histone H3 methylation reader (PWO) (3):
GWHGASIY005644, GWHGASIY011091, GWHGASIY032877

Chromatin organisation > post-translational histone modification > histone lysine methylation > class-I histone methyltransferase activities > PRC2 histone methylation complex > associated protein factors > histone H3 demethylase (ICU11/CP) (1):
- GWHGASIY014948
